One subsystem of EMBL GEMs Bacillus coagulans DSM 1 ATCC 7050, a genome-scale metabolic model of Bacillus coagulans DSM 1 ATCC 7050: 19 reactions and 14 genes.
The model file names no subsystems; reactions are grouped by the subsystem or pathway that their identifiers have in BiGG, VMH, KEGG or MetaCyc, so a group may be only a fragment of its pathway.

reaction | equation | compartment | EC | gene rule | PMID
3-hydroxyisobutyryl-CoA hydrolase | H2O + (S)-3-Hydroxyisobutyryl-CoA → CoA + H+ + 3-Hydroxy-2-methylpropanoate | cytosol | 3.1.2.4 | - | -
Acetolactate synthase | H+ + 2 Pyruvate → (S)-2-Acetolactate + CO2 | cytosol | 2.2.1.6 | alsS [WP_029713893_1] or (ilvN [WP_013860312_1] and ilvB [WP_029141663_1]) | -
Ketol-acid reductoisomerase (2,3-dihydroxy-3-methylbutanoate) | (R)-2,3-Dihydroxy-3-methylbutanoate + NADP+ ⇌ (S)-2-Acetolactate + H+ + NADPH | cytosol | 1.1.1.86 | ilvC [WP_017550959_1] | -
Acyl CoA dehydrogenase  isobutyryl CoA | O2 + 2 Isobutyryl-CoA → 2 H2O + 2 2-Methylprop-2-enoyl-CoA | cytosol | 1.3.99.2 | BF29_RS06525 [WP_029142404_1] or BF29_RS15220 [WP_029142555_1] | -
Dihydroxy-acid dehydratase (2,3-dihydroxy-3-methylbutanoate) | (R)-2,3-Dihydroxy-3-methylbutanoate → 3-Methyl-2-oxobutanoate + H2O | cytosol | 4.2.1.9 | ilvD [WP_013860314_1] | -
2-isopropylmalate synthase | 3-Methyl-2-oxobutanoate + Acetyl-CoA + H2O → 3-Carboxy-3-hydroxy-4-methylpentanoate + CoA + H+ | cytosol | 2.3.3.13 | BF29_RS07475 [WP_029141662_1] | -
2-isopropylmalate hydratase | 2-Isopropylmaleate + H2O ⇌ 3-Carboxy-3-hydroxy-4-methylpentanoate | cytosol | 4.2.1.33 | leuD [WP_013860307_1] and leuC [WP_029141660_1] | -
Valine dehydrogenase | H2O + NAD+ + L-Valine ⇌ 3-Methyl-2-oxobutanoate + H+ + NADH + Ammonium | cytosol | 1.4.1.23, 1.4.1.9 | BF29_RS03485 [WP_029142209_1] | -
Valine transaminase | 2-Oxoglutarate + L-Valine ⇌ 3-Methyl-2-oxobutanoate + L-Glutamate | cytosol | 2.6.1.6 | BF29_RS10570 [WP_029142454_1] | -
Isoleucine transaminase | 2-Oxoglutarate + L-Isoleucine ⇌ (S)-3-Methyl-2-oxopentanoate + L-Glutamate | cytosol | 2.6.1.42 | BF29_RS10570 [WP_029142454_1] | -
Leucine transaminase | 2-Oxoglutarate + L-Leucine ⇌ 4-Methyl-2-oxopentanoate + L-Glutamate | cytosol | 2.6.1.67 | BF29_RS10570 [WP_029142454_1] | -
L leucine dehydrogenase | H2O + L-Leucine + NAD+ ⇌ 4-Methyl-2-oxopentanoate + H+ + NADH + Ammonium | cytosol | 1.4.1.9 | BF29_RS03485 [WP_029142209_1] | -
3-isopropylmalate dehydrogenase | 3-Carboxy-2-hydroxy-4-methylpentanoate + NAD+ → 3-Carboxy-4-methyl-2-oxopentanoate + H+ + NADH | cytosol | 1.1.1.85 | leuB [WP_029141661_1] | -
2-Oxo-4-methyl-3-carboxypentanoate decarboxylation | 3-Carboxy-4-methyl-2-oxopentanoate + H+ → 4-Methyl-2-oxopentanoate + CO2 | cytosol | 1.1.1.85 | none (spontaneous) | -
3-isopropylmalate dehydratase | 3-Carboxy-2-hydroxy-4-methylpentanoate ⇌ 2-Isopropylmaleate + H2O | cytosol | 4.2.1.33 | leuD [WP_013860307_1] and leuC [WP_029141660_1] | -
L-threonine deaminase | L-Threonine → 2-Oxobutanoate + Ammonium | cytosol | 4.3.1.19 | ilvA [WP_019721517_1] | -
2-aceto-2-hydroxybutanoate synthase | 2-Oxobutanoate + H+ + Pyruvate → (S)-2-Aceto-2-hydroxybutanoate + CO2 | cytosol | 2.2.1.6 | alsS [WP_029713893_1] or (ilvN [WP_013860312_1] and ilvB [WP_029141663_1]) | -
Ketol-acid reductoisomerase (2-Acetolactate) | (S)-2-Aceto-2-hydroxybutanoate + H+ + NADPH ⇌ (R)-2,3-Dihydroxy-3-methylpentanoate + NADP+ | cytosol | 1.1.1.86 | ilvC [WP_017550959_1] | -
Dihydroxy-acid dehydratase (2,3-dihydroxy-3-methylpentanoate) | (R)-2,3-Dihydroxy-3-methylpentanoate → (S)-3-Methyl-2-oxopentanoate + H2O | cytosol | 4.2.1.9 | ilvD [WP_013860314_1] | -

Subsystem: Valine, leucine, and isoleucine metabolism